# Arginine and proline metabolism - Bordetella trematum
KEGG pathway btrm00330
Organism: Bordetella trematum (Prokaryotes > Bacteria > Betaproteobacteria > Bordetella)
Derived from the reference map by orthology, which does not show that the pathway is active here.
Only part of this genome's gene assignments is listed here.
Class: Metabolism > Amino acid metabolism

## Proline biosynthesis, glutamate => proline (module M00015, complete in this genome)
Step 1: L-Glutamate => L-Glutamyl 5-phosphate. ATP + L-Glutamate <=> ADP + L-Glutamyl 5-phosphate (R00239, EC 2.7.2.11). Catalysed by glutamate 5-kinase: proB (SAMEA390648701494).
Step 2: L-Glutamyl 5-phosphate => L-Glutamate 5-semialdehyde. L-Glutamate 5-semialdehyde + Orthophosphate + NADP+ <=> L-Glutamyl 5-phosphate + NADPH + H+ (R03313, EC 1.2.1.41). Catalysed by glutamate-5-semialdehyde dehydrogenase: proA_6 (SAMEA390648704201).
Step 3: L-Glutamate 5-semialdehyde <=> (S)-1-Pyrroline-5-carboxylate. L-Glutamate 5-semialdehyde <=> (S)-1-Pyrroline-5-carboxylate + H2O (R03314). Non-enzymatic.
Step 4: (S)-1-Pyrroline-5-carboxylate <=> L-Proline. L-Proline + NADP+ <=> (S)-1-Pyrroline-5-carboxylate + NADPH + H+ (R01251, EC 1.5.1.2). Catalysed by pyrroline-5-carboxylate reductase: proC (SAMEA390648703205).

## Proline degradation, proline => glutamate (module M00970, complete in this genome)
Step 1: L-Proline => (S)-1-Pyrroline-5-carboxylate. L-Proline + Quinone <=> (S)-1-Pyrroline-5-carboxylate + Hydroquinone (R01253, EC 1.5.5.2). Catalysed by RHH-type transcriptional regulator, proline utilization regulon repressor / proline dehydrogenase / delta 1-pyrroline-5-carboxylate dehydrogenase: putA (SAMEA390648700987).
Step 2: (S)-1-Pyrroline-5-carboxylate <=> L-Glutamate 5-semialdehyde. L-Glutamate 5-semialdehyde <=> (S)-1-Pyrroline-5-carboxylate + H2O (R03314). Non-enzymatic.
Step 3: L-Glutamate 5-semialdehyde => L-Glutamate. L-Glutamate 5-semialdehyde + NADP+ + H2O <=> L-Glutamate + NADPH + H+ (R13148, EC 1.2.1.88). Catalysed by RHH-type transcriptional regulator, proline utilization regulon repressor / proline dehydrogenase / delta 1-pyrroline-5-carboxylate dehydrogenase: putA.

## GABA biosynthesis, prokaryotes, putrescine => GABA (module M00136, partly present)
Step 1: Putrescine => gamma-L-Glutamylputrescine. Reaction R07414.
Step 2: gamma-L-Glutamylputrescine => gamma-Glutamyl-gamma-aminobutyraldehyde. gamma-L-Glutamylputrescine + H2O + Oxygen <=> gamma-Glutamyl-gamma-aminobutyraldehyde + Ammonia + Hydrogen peroxide (R07415, EC 1.4.3.-). Catalysed by gamma-glutamylputrescine oxidase: puuB_3 (SAMEA390648703059).
Step 3: gamma-Glutamyl-gamma-aminobutyraldehyde => 4-(L-gamma-Glutamylamino)butanoate. gamma-Glutamyl-gamma-aminobutyraldehyde + NAD+ + H2O <=> 4-(L-gamma-Glutamylamino)butanoate + NADH + H+ (R07417, EC 1.2.1.99). Catalysed by 4-(gamma-glutamylamino)butanal dehydrogenase: aldH (SAMEA390648703042). Alternatively: gamma-Glutamyl-gamma-aminobutyraldehyde + NADP+ + H2O <=> 4-(L-gamma-Glutamylamino)butanoate + NADPH + H+ (R07418, EC 1.2.1.99). Catalysed by 4-(gamma-glutamylamino)butanal dehydrogenase: aldH.
Step 4: 4-(L-gamma-Glutamylamino)butanoate => 4-Aminobutanoate. Reaction R07419.

## Further reactions
  L-Arginine => Agmatine. L-Arginine <=> Agmatine + CO2 (R00566, EC 4.1.1.19). Catalysed by arginine decarboxylase: adiA_1 (SAMEA390648700676), adiA_2 (SAMEA390648701783), ldcC (SAMEA390648702936).
  N4-Acetylaminobutanal => 4-Acetamidobutanoate. N4-Acetylaminobutanal + NAD+ + H2O <=> 4-Acetamidobutanoate + NADH + H+ (R05050, EC 1.2.1.3). Catalysed by aldehyde dehydrogenase (NAD+): puuC (SAMEA390648701173).
  (S)-1-Pyrroline-5-carboxylate <=> L-Proline. L-Proline + NAD+ <=> (S)-1-Pyrroline-5-carboxylate + NADH + H+ (R01248, EC 1.5.1.2). Catalysed by pyrroline-5-carboxylate reductase: proC.
  L-Arginine => L-Ornithine. L-Arginine + H2O <=> L-Ornithine + Urea (R00551, EC 3.5.3.1). Catalysed by arginase: rocF (SAMEA390648701768).
  4-Guanidinobutanamide => 4-Guanidinobutanoate. 4-Guanidinobutanamide + H2O <=> 4-Guanidinobutanoate + Ammonia (R03180, EC 3.5.1.4). Catalysed by amidase: SAMEA390648701011, gatA_4 (SAMEA390648701189), nylA (SAMEA390648701751), gatA_7 (SAMEA390648702338), gatA_9 (SAMEA390648702832).
  4-Aminobutyraldehyde => 4-Aminobutanoate. 4-Aminobutyraldehyde + NADP+ + H2O <=> 4-Aminobutanoate + NADPH + H+ (R01986, EC 1.2.1.3). Catalysed by aldehyde dehydrogenase (NAD+): puuC.
  4-Aminobutyraldehyde => 4-Aminobutanoate. 4-Aminobutyraldehyde + NAD+ + H2O <=> 4-Aminobutanoate + NADH + H+ (R02549, EC 1.2.1.3). Catalysed by aldehyde dehydrogenase (NAD+): puuC.
  Putrescine => N-Acetylputrescine. Acetyl-CoA + Putrescine <=> CoA + N-Acetylputrescine (R01154, EC 2.3.1.57). Catalysed by diamine N-acetyltransferase: speG (SAMEA390648703693).
  Carboxyspermidine => Spermidine. Carboxyspermidine <=> Spermidine + CO2 (R09081, EC 4.1.1.96). Catalysed by carboxynorspermidine decarboxylase: nspC (SAMEA390648701673).
  N-Methylhydantoin <=> N-Carbamoylsarcosine. ATP + N-Methylhydantoin + 2 H2O <=> ADP + Orthophosphate + N-Carbamoylsarcosine (R03187, EC 3.5.2.14). Catalysed by N-methylhydantoinase A: acxA (SAMEA390648700666), hyuA_1 (SAMEA390648701053), hyuA_2 (SAMEA390648702017); N-methylhydantoinase B: acxB (SAMEA390648700667), hyuB_1 (SAMEA390648701052), hyuB_2 (SAMEA390648702016).
  L-Glutamate 5-semialdehyde => L-Glutamate. L-Glutamate 5-semialdehyde + NAD+ + H2O <=> L-Glutamate + NADH + H+ (R00245, EC 1.2.1.88). Catalysed by RHH-type transcriptional regulator, proline utilization regulon repressor / proline dehydrogenase / delta 1-pyrroline-5-carboxylate dehydrogenase: putA.
  (S)-1-Pyrroline-5-carboxylate => L-Glutamate. (S)-1-Pyrroline-5-carboxylate + NAD+ + 2 H2O <=> L-Glutamate + NADH + H+ (R00707, EC 1.2.1.88). Catalysed by RHH-type transcriptional regulator, proline utilization regulon repressor / proline dehydrogenase / delta 1-pyrroline-5-carboxylate dehydrogenase: putA.
  L-1-Pyrroline-3-hydroxy-5-carboxylate => Hydroxyproline. Hydroxyproline + NAD+ <=> L-1-Pyrroline-3-hydroxy-5-carboxylate + NADH + H+ (R03291, EC 1.5.1.2). Catalysed by pyrroline-5-carboxylate reductase: proC.
  L-1-Pyrroline-3-hydroxy-5-carboxylate => Hydroxyproline. Hydroxyproline + NADP+ <=> L-1-Pyrroline-3-hydroxy-5-carboxylate + NADPH + H+ (R03293, EC 1.5.1.2). Catalysed by pyrroline-5-carboxylate reductase: proC.
  L-4-Hydroxyglutamate semialdehyde => L-erythro-4-Hydroxyglutamate. L-erythro-4-Hydroxyglutamate + NADH + H+ <=> L-4-Hydroxyglutamate semialdehyde + NAD+ + H2O (R05051, EC 1.2.1.88). Catalysed by RHH-type transcriptional regulator, proline utilization regulon repressor / proline dehydrogenase / delta 1-pyrroline-5-carboxylate dehydrogenase: putA.
  L-erythro-4-Hydroxyglutamate => (4R)-4-Hydroxy-2-oxoglutarate. L-erythro-4-Hydroxyglutamate + 2-Oxoglutarate <=> (4R)-4-Hydroxy-2-oxoglutarate + L-Glutamate (R05052, EC 2.6.1.1). Catalysed by aspartate aminotransferase: SAMEA390648700668, aspC (SAMEA390648702330).
  L-erythro-4-Hydroxyglutamate => (4R)-4-Hydroxy-2-oxoglutarate. D-Aspartate + (4R)-4-Hydroxy-2-oxoglutarate <=> Oxaloacetate + L-erythro-4-Hydroxyglutamate (R05053, EC 2.6.1.21). Catalysed by D-alanine transaminase: dat_1 (SAMEA390648701377), dat_2 (SAMEA390648701530).
  L-1-Pyrroline-3-hydroxy-5-carboxylate => L-erythro-4-Hydroxyglutamate. L-1-Pyrroline-3-hydroxy-5-carboxylate + NAD+ + 2 H2O <=> L-erythro-4-Hydroxyglutamate + NADH + H+ (R04444, EC 1.2.1.88). Catalysed by RHH-type transcriptional regulator, proline utilization regulon repressor / proline dehydrogenase / delta 1-pyrroline-5-carboxylate dehydrogenase: putA.
  L-1-Pyrroline-3-hydroxy-5-carboxylate => L-erythro-4-Hydroxyglutamate. L-1-Pyrroline-3-hydroxy-5-carboxylate + NADP+ + 2 H2O <=> L-erythro-4-Hydroxyglutamate + NADPH + H+ (R04445, EC 1.2.1.88). Catalysed by RHH-type transcriptional regulator, proline utilization regulon repressor / proline dehydrogenase / delta 1-pyrroline-5-carboxylate dehydrogenase: putA.
  L-Ornithine <=> L-Proline. L-Ornithine <=> L-Proline + Ammonia (R00671, EC 4.3.1.12). Catalysed by ornithine cyclodeaminase: arcB (SAMEA390648701743).
  Peptide => L-Proline. Peptide + H2O <=> L-Proline + Peptide (R00135, EC 3.4.11.5). Catalysed by proline iminopeptidase: pip (SAMEA390648701650).
  Carboxynorspermidine => Norspermidine. Carboxynorspermidine <=> Norspermidine + CO2 (R09082, EC 4.1.1.96). Catalysed by carboxynorspermidine decarboxylase: nspC.

## Modules complete in this genome
  Proline biosynthesis, glutamate => proline (M00015)
  Proline degradation, proline => glutamate (M00970)
